Prephenate biosynthesis in Escherichia coli

Class: Metabolic intermediate biosynthesis. Proteins placed by automatic annotation (unreviewed entries).

Sub-pathway: prephenate from chorismate
Step 1 of 1: chorismate mutase (EC 5.4.99.5); prephenate dehydratase (EC 4.2.1.51). Genes: pheA (C7EXK8)
  chorismate = prephenate [RHEA:13897]
  prephenate + H(+) = 3-phenylpyruvate + CO2 + H2O [RHEA:21648]
